Regulon: Cagra.0891s0003 targets
Species: Capsella grandiflora
Database: PlantRegMap
Method: promoter scan with the factor's binding motif, no further support

Genes with the motif in their promoter (112):
Cagra.2197s0014, Cagra.1671s0353, Cagra.4395s0212, Cagra.0447s0013, Cagra.1699s0001, Cagra.6254s0008, Cagra.0096s0024, Cagra.0690s0027, Cagra.3501s0163, Cagra.3262s0021, Cagra.18243s0001, Cagra.4399s0012, Cagra.5447s0005, Cagra.4669s0004, Cagra.0834s0033, Cagra.0804s0005, Cagra.0263s0023, Cagra.2584s0012, Cagra.0876s0027, Cagra.0149s0007, Cagra.3418s0011, Cagra.0007s0010, Cagra.2515s0031, Cagra.0666s0017, Cagra.11305s0002,
Cagra.1508s0018, Cagra.1535s0017, Cagra.1317s0074, Cagra.2849s0015, Cagra.11216s0002, Cagra.3706s0013, Cagra.0417s0003, Cagra.3954s0003, Cagra.0690s0028, Cagra.0380s0010, Cagra.2381s0009, Cagra.1582s0025, Cagra.2154s0003, Cagra.29788s0001, Cagra.0418s0017, Cagra.1968s0129, Cagra.0779s0014, Cagra.0248s0069, Cagra.1968s0130, Cagra.0352s0011, Cagra.0897s0088, Cagra.1508s0019, Cagra.2622s0038, Cagra.0799s0018, Cagra.5163s0003,
Cagra.1078s0006, Cagra.1642s0046, Cagra.0712s0031, Cagra.2197s0004, Cagra.4698s0003, Cagra.0716s0031, Cagra.19862s0001, Cagra.0027s0005, Cagra.1718s0022, Cagra.0605s0071, Cagra.0779s0006, Cagra.0154s0023, Cagra.27156s0001, Cagra.23298s0002, Cagra.17309s0002, Cagra.6011s0024, Cagra.1618s0005, Cagra.1961s0031, Cagra.0751s0010, Cagra.5224s0005, Cagra.0210s0012, Cagra.5647s0050, Cagra.0096s0032, Cagra.0799s0016, Cagra.0007s0085,
Cagra.3527s0051, Cagra.2495s0003, Cagra.5647s0039, Cagra.4399s0011, Cagra.23907s0008, Cagra.1981s0004, Cagra.4395s0213, Cagra.2519s0034, Cagra.0542s0062, Cagra.1483s0001, Cagra.1618s0004, Cagra.0001s0020, Cagra.5804s0003, Cagra.0248s0012, Cagra.0943s0009, Cagra.12518s0001, Cagra.0562s0036, Cagra.2197s0002, Cagra.0824s0076, Cagra.2849s0014, Cagra.4715s0008, Cagra.1194s0057, Cagra.1249s0002, Cagra.1671s0232, Cagra.10726s0016,
Cagra.7999s0001, Cagra.6745s0009, Cagra.0133s0083, Cagra.0096s0018, Cagra.4396s0075, Cagra.1671s0003, Cagra.4396s0076, Cagra.1036s0004, Cagra.0157s0013, Cagra.7865s0015, Cagra.1317s0066, Cagra.8111s0011
